Organism: Haloarcula vallismortis ATCC 29715. Proteins placed by automatic annotation (unreviewed entries).

Sub-pathway: CO(2) and NH(3) from urea (urease route)
Step 1 of 1: urease (EC 3.5.1.5). Genes: ureC (C437_05315, M0JL67), ureA (C437_05310, M0JLJ5), ureB (C437_05320, M0JNF2)
  urea + 2 H2O + H(+) = hydrogencarbonate + 2 NH4(+) [RHEA:20557]

Pathway: urea degradation (nitrogen metabolism) in Haloarcula vallismortis ATCC 29715.
